L-threonine biosynthesis in Acinetobacter bereziniae LMG 1003 = CIP 70.12

Class: Amino-acid biosynthesis. Proteins placed by automatic annotation (unreviewed entries).

Sub-pathway: L-threonine from L-aspartate
Step 1 of 5: aspartate kinase (EC 2.7.2.4). Genes: F938_00749 (N9F5C5)
  L-aspartate + ATP = 4-phospho-L-aspartate + ADP [RHEA:23776]
Step 2 of 5: aspartate-semialdehyde dehydrogenase (EC 1.2.1.11). Genes: asd (F938_04675, N9E490)
  L-aspartate 4-semialdehyde + phosphate + NADP(+) = 4-phospho-L-aspartate + NADPH + H(+) [RHEA:24284]
Step 3 of 5: homoserine dehydrogenase (EC 1.1.1.3). Genes: F938_04516 (N9EA67)
  L-homoserine + NAD(+) = L-aspartate 4-semialdehyde + NADH + H(+) [RHEA:15757]
Step 4 of 5: homoserine kinase (EC 2.7.1.39). Genes: thrB (F938_03904, N9EDA3)
  L-homoserine + ATP = O-phospho-L-homoserine + ADP + H(+) [RHEA:13985]
Step 5 of 5: threonine synthase (EC 4.2.3.1). Genes: F938_04515 (N9CUR3)
  O-phospho-L-homoserine + H2O = L-threonine + phosphate [RHEA:10840]
